A KEGG organism pathway
Organism: Corynebacterium pseudokroppenstedtii (Prokaryotes > Bacteria > Actinomycetota > Corynebacterium)
Genes are placed on KEGG's reference pathway by orthology. The organism may not use every step.
Only part of this genome's gene assignments is listed here.

[Reaction sequence 1]
1. L-Serine => O-Acetyl-L-serine. L-Serine + Acetyl-CoA <=> O-Acetyl-L-serine + CoA (R00586, EC 2.3.1.30). Catalysed by serine O-acetyltransferase: epsC (Q0N40_02435).
2. O-Acetyl-L-serine + Hydrogen sulfide => L-Cysteine. O-Acetyl-L-serine + Hydrogen sulfide <=> L-Cysteine + Acetate (R00897, EC 2.5.1.47). Catalysed by cysteine synthase: cysK (Q0N40_02440).

[Further reactions]
- Sulfate <=> Adenylyl sulfate. ATP + Sulfate <=> Diphosphate + Adenylyl sulfate (R00529, EC 2.7.7.4). Catalysed by sulfate adenylyltransferase subunit 1: Q0N40_08610; sulfate adenylyltransferase subunit 2: cysD (Q0N40_08615).
- Sulfite <=> Hydrogen sulfide. Hydrogen sulfide + 6 Oxidized ferredoxin + 3 H2O <=> Sulfite + 6 Reduced ferredoxin + 6 H+ (R00859, EC 1.8.7.1). Catalysed by sulfite reductase (ferredoxin): Q0N40_08630.
- Thiosulfate => Sulfite. Thiosulfate + Cyanide ion <=> Sulfite + Thiocyanate (R01931, EC 2.8.1.1). Catalysed by thiosulfate/3-mercaptopyruvate sulfurtransferase: Q0N40_04380.

Name of this pathway: Sulfur metabolism - Corynebacterium pseudokroppenstedtii
KEGG pathway cpsk00920
Class: Metabolism > Energy metabolism

[Modules complete in this genome]
- Cysteine biosynthesis, serine => cysteine (M00021)
